Guanine degradation in Photobacterium halotolerans

Class: Purine metabolism. Proteins placed by automatic annotation (unreviewed entries).

Sub-pathway: xanthine from guanine
Step 1 of 1: guanine deaminase (EC 3.5.4.3). Genes: KY46_03300 (A0A0F5VGA3)
  guanine + H2O + H(+) = xanthine + NH4(+) [RHEA:14665]
